Pathway: Cationic antimicrobial peptide (CAMP) resistance - Magnetococcus marinus
KEGG pathway mgm01503
Organism: Magnetococcus marinus (Prokaryotes > Bacteria > other Pseudomonadota > Magnetococcus)
The steps and any description are KEGG's general ones. This genome's genes are matched to them by orthology.
Class: Human Diseases > Drug resistance: antimicrobial

Cationic antimicrobial peptides (CAMPs) play an important role in host defense against microbial infection and are key components of the innate immune response. These are found among all classes of life ranging from prokaryotes to humans. In addition to the natural peptides, thousands of synthetic variants have been produced. CAMPs weaken the integrity of the bacterial inner and outer membranes and subsequently kill bacterial cells. On the other hand, bacteria have developed a number of mechanisms against CAMPs. These resistance mechanisms include decreased affinity to CAMPs by substitution of anionic cell surface constituents with cationic molecules; biosynthesis and crosslinking of cell envelope components; external trapping mechanisms that bind or neutralize the CAMPs by direct secretion of proteins, or the release of CAMPs binding molecules from the host cell surface; membrane efflux pumps; and production of peptidases.

Interactions and regulation (reference wiring, genes placed by orthology)
* Mmc1_1818 [acrA] binds Mmc1_0979 [tolC].
* Mmc1_1851 [lpxA] activates KDO2-lipid A.

Genes
* Mmc1_1851: acyl-[acyl-carrier-protein]--UDP-N-acetylglucosamine O-acyltransferase [K00677; EC 2.3.1.129]
* Mmc1_2129: N-acetylmuramoyl-L-alanine amidase [K01448; EC 3.5.1.28]
* Mmc1_1818: efflux transporter, RND family, MFP subunit [K03585]
* Mmc1_0524: DSBA oxidoreductase [K03673; EC 1.8.4.15]
* Mmc1_0341: phosphatidylethanolamine:Kdo2-lipid A phosphoethanolamine transferase [K03760; EC 2.7.8.43]
* Mmc1_0349: peptidyl-prolyl cis-trans isomerase, cyclophilin type [K03767; EC 5.2.1.8]
* Mmc1_1773: protease Do [K04771; EC 3.4.21.107]
* Mmc1_2254: conserved hypothetical protein [K04771; EC 3.4.21.107]
* Mmc1_2267: peptidase S1 and S6, chymotrypsin/Hap [K04771; EC 3.4.21.107]
* Mmc1_0979: outer membrane efflux protein [K12340]
